RNA processing > RNA modification > mRNA methylation > adenosine N6-methylation > adenosine N6-methyltransferase complex
Utricularia gibba, MapMan bin assignment (PLAZA 5.0)

Identifier: 16.5.8.1.1
Parent bin: RNA processing > RNA modification > mRNA methylation > adenosine N6-methylation
Child terms with annotated genes: RNA processing > RNA modification > mRNA methylation > adenosine N6-methylation > adenosine N6-methyltransferase complex > component MTA (1); RNA processing > RNA modification > mRNA methylation > adenosine N6-methylation > adenosine N6-methyltransferase complex > component MTB (1); RNA processing > RNA modification > mRNA methylation > adenosine N6-methylation > adenosine N6-methyltransferase complex > regulatory component FIP37 (1); RNA processing > RNA modification > mRNA methylation > adenosine N6-methylation > adenosine N6-methyltransferase complex > regulatory component VIR (1)

RNA processing > RNA modification > mRNA methylation > adenosine N6-methylation > adenosine N6-methyltransferase complex > component MTA (1):
- unitig_748.g7543

RNA processing > RNA modification > mRNA methylation > adenosine N6-methylation > adenosine N6-methyltransferase complex > component MTB (1):
unitig_736.g22333

RNA processing > RNA modification > mRNA methylation > adenosine N6-methylation > adenosine N6-methyltransferase complex > regulatory component FIP37 (1):
- unitig_8.g3056

RNA processing > RNA modification > mRNA methylation > adenosine N6-methylation > adenosine N6-methyltransferase complex > regulatory component VIR (1):
- unitig_578.g15811
